# Beijerinckia indica subsp. indica ATCC 9039

Carbohydrate-active enzymes of this genome, by CAZy family (locus or protein name [GenBank protein]).
Taxonomy ID: 395963
Lineage: cellular organisms; Bacteria; Pseudomonadati; Pseudomonadota; Alphaproteobacteria; Hyphomicrobiales; Beijerinckiaceae; Beijerinckia; Beijerinckia indica; Beijerinckia indica subsp. indica
Glycoside Hydrolases (GH) in 27 proteins; GlycosylTransferases (GT) in 51 proteins; Carbohydrate Esterases (CE) in 2 proteins; Carbohydrate-Binding Modules (CBM) in 2 proteins

GH3 (2): Bind_0865 [ACB94515.1]; Bind_2290 [ACB95905.1]
GH13 (1): Bind_3014 [ACB96576.1]
GH15 (2): Bind_3385 [ACB96942.1]; Bind_3431 [ACB96988.1]
GH23 (3): Bind_1465 [ACB95102.1]; Bind_1871 [ACB95495.1]; Bind_2746 [ACB96318.1]
GH25 (1): Bind_1615 [ACB95246.1]
GH32 (1): Bind_2020 [ACB95642.1]
GH32+CBM38+GH32 (1): Bind_1319 [ACB94959.1]
GH39 (1): Bind_2759 [ACB96331.1]
GH68 (1): β-fructosyltransferase (BiBftA; Bind_2021) [ACB95643.1]
GH102 (1): Bind_3112 [ACB96673.1]
GH103 (3): Bind_3093 [ACB96654.1]; Bind_3366 [ACB96923.1]; Bind_3645 [ACB97197.1]
GH108 (1): Bind_3374 [ACB96931.1]
GH144 (1): Bind_2429 [ACB96038.1]
GH176 (1): Bind_1229 [ACB94871.1]
GH186 (3): Bind_1804 [ACB95432.1]; Bind_3438 [ACB96995.1]; Bind_1081 [ACB94724.1]
GHnc (3): Bind_0963 [ACB94607.1]; Bind_2684 [ACB96256.1]; Bind_3682 [ACB97234.1]
GT1 (1): Bind_1800 [ACB95428.1]
GT2 (15): Bind_0025 [ACB93684.1]; Bind_0136 [ACB93794.1]; Bind_0285 [ACB93939.1]; Bind_0351 [ACB94005.1]; Bind_0352 [ACB94006.1]; Bind_0518 [ACB94170.1]; Bind_0591 [ACB94243.1]; Bind_0838 [ACB94488.1]; Bind_0844 [ACB94494.1]; Bind_1064 [ACB94707.1]; Bind_1618 [ACB95249.1]; Bind_1650 [ACB95281.1]; Bind_1805 [ACB95433.1]; Bind_2048 [ACB95670.1]; Bind_3033 [ACB96595.1]
GT4 (13): Bind_0114 [ACB93772.1]; Bind_0836 [ACB94486.1]; Bind_0839 [ACB94489.1]; Bind_0840 [ACB94490.1]; Bind_0841 [ACB94491.1]; Bind_1230 [ACB94872.1]; Bind_2108 [ACB95728.1]; Bind_2645 [ACB96226.1]; Bind_2650 [ACB96229.1]; Bind_2757 [ACB96329.1]; Bind_3879 [ACB97408.1]; Bind_3895 [ACB97423.1]; Bind_3917 [ACB97442.1]
GT4+GH10 (1): Bind_2643 [ACB96224.1]
GT9 (1): Bind_3877 [ACB97406.1]
GT20 (1): Bind_3013 [ACB96575.1]
GT21 (3): Bind_0447 [ACB94100.1]; Bind_0451 [ACB94104.1]; Bind_3673 [ACB97225.1]
GT26 (1): Bind_2648 [ACB96228.1]
GT28 (1): Bind_0692 [ACB94342.1]
GT41 (2): Bind_0441 [ACB94094.1]; Bind_3065 [ACB96627.1]
GT51 (5): Bind_0424 [ACB94077.1]; Bind_0605 [ACB94256.1]; Bind_0934 [ACB94583.1]; Bind_1627 [ACB95258.1]; Bind_3046 [ACB96608.1]
GT119 (1): Bind_0691 [ACB94341.1]
GT139 (1): Bind_0087 [ACB93746.1]
GTnc (5): Bind_0517 [ACB94169.1]; Bind_0520 [ACB94172.1]; Bind_0590 [ACB94242.1]; Bind_0914 [ACB94563.1]; Bind_0516 [ACB94168.1]
CE1 (1): Bind_3660 [ACB97212.1]
CE4 (1): Bind_1620 [ACB95251.1]
CBM50 (1): Bind_1910 [ACB95534.1]